Organism: Aurantiacibacter atlanticus. Proteins placed by automatic annotation (unreviewed entries).

Member: ribonucleoside-diphosphate reductase (EC 1.17.4.1). Genes: CP97_00945 (A0A0H4V8V3), CP97_00920 (A0A0H4VDH2)
  a 2'-deoxyribonucleoside 5'-diphosphate + [thioredoxin]-disulfide + H2O = a ribonucleoside 5'-diphosphate + [thioredoxin]-dithiol [RHEA:23252]

Pathway: DNA replication (genetic information processing) in Aurantiacibacter atlanticus.
